A KEGG organism pathway
Organism: Rhodoferax sp. WC2427 (Prokaryotes > Bacteria > Betaproteobacteria > Rhodoferax)
Derived from the reference map by orthology, which does not show that the pathway is active here.

Reactions
Urea => CO2. Urea + H2O <=> CO2 + 2 Ammonia (R00131, EC 3.5.1.5). Catalysed by urease subunit alpha: ureC (AB3G31_06890); urease subunit beta: AB3G31_06895; urease subunit gamma: AB3G31_06905.
Urea => Urea-1-carboxylate. ATP + Urea + HCO3- <=> ADP + Orthophosphate + Urea-1-carboxylate (R00774, EC 6.3.4.6). Catalysed by urea/guanidine carboxylase: uca (AB3G31_13465).
Urea-1-carboxylate => CO2. Urea-1-carboxylate + H2O <=> 2 CO2 + 2 Ammonia (R00005, EC 3.5.1.54). Catalysed by allophanate hydrolase: atzF (AB3G31_13460), atzF (AB3G31_19235).
Urea => HCO3-. Urea + 2 H2O <=> HCO3- + 2 Ammonia (R13420, EC 3.5.1.5). Catalysed by urease subunit alpha: ureC; urease subunit beta: AB3G31_06895; urease subunit gamma: AB3G31_06905.
1-Carboxybiuret => Urea-1,3-dicarboxylate. 1-Carboxybiuret + H2O <=> Urea-1,3-dicarboxylate + Ammonia (R12333, EC 3.5.1.131). Catalysed by 1-carboxybiuret hydrolase: AB3G31_19225.
Biuret => Urea-1-carboxylate. Biuret + H2O <=> Urea-1-carboxylate + Ammonia (R05563, EC 3.5.1.84). Catalysed by biuret amidohydrolase: AB3G31_19190, AB3G31_19200.
ATP + Guanidine + HCO3- <=> ADP + Orthophosphate + Carboxyguanidine (R13626, EC 6.3.4.26). Catalysed by urea/guanidine carboxylase: uca.

This pathway is Atrazine degradation - Rhodoferax sp. WC2427.
KEGG pathway rhof00791
Class: Metabolism > Xenobiotics biodegradation and metabolism
